Viral life cycle - HIV-1 - Nocardioides coralli
KEGG pathway ncq03250
Organism: Nocardioides coralli (Prokaryotes > Bacteria > Actinomycetota > Nocardioides)
Derived from the reference map by orthology, which does not show that the pathway is active here.
Class: Genetic Information Processing > Information processing in viruses

## Genes
  K6T13_00085: peptidylprolyl isomerase [K03767; EC 5.2.1.8]
